Target: Yipf3
Organism: Rattus norvegicus (translated from human by orthology)
Identifier: Q6TUD4
Protein name: Protein YIPF3

Regulation collected from pathway and interaction resources:
Binding partners, no direction known: A0A0G2K0E4 [HPRD, SPIKE; PMID 16189514, 17145710]; Krtap3-2 [HuRI, IntAct; PMID 25416956, 31515488, 32296183]; Yipf4 [BioGRID, HPRD, HuRI, IntAct, SPIKE; PMID 21757827, 16189514, 25416956, 32296183, 17145710]